Glycerophospholipid metabolism - Arcanobacterium canis
KEGG pathway acas00564
Organism: Arcanobacterium canis (Prokaryotes > Bacteria > Actinomycetota > Arcanobacterium)
The steps and any description are KEGG's general ones. This genome's genes are matched to them by orthology.
Class: Metabolism > Lipid metabolism

Reactions
* Phosphatidate => CDP-diacylglycerol. CTP + Phosphatidate <=> Diphosphate + CDP-diacylglycerol (R01799, EC 2.7.7.41). Catalysed by phosphatidate cytidylyltransferase: P7079_05460.
* sn-Glycero-3-phosphocholine => sn-Glycerol 3-phosphate + Choline. sn-Glycero-3-phosphocholine + H2O <=> Choline + sn-Glycerol 3-phosphate (R01030, EC 3.1.4.46). Catalysed by glycerophosphoryl diester phosphodiesterase: P7079_01680, P7079_06545.
* 1-Acyl-sn-glycerol 3-phosphate => Phosphatidate. Phosphatidate + CoA <=> 1-Acyl-sn-glycerol 3-phosphate + Acyl-CoA (R02241, EC 2.3.1.51). Catalysed by 1-acyl-sn-glycerol-3-phosphate acyltransferase: P7079_01100.
* sn-Glycero-3-phosphoethanolamine => Ethanolamine + sn-Glycerol 3-phosphate. sn-Glycero-3-phosphoethanolamine + H2O <=> Ethanolamine + sn-Glycerol 3-phosphate (R01470, EC 3.1.4.46). Catalysed by glycerophosphoryl diester phosphodiesterase: P7079_01680, P7079_06545.
* CDP-diacylglycerol => Phosphatidylglycerophosphate. CDP-diacylglycerol + sn-Glycerol 3-phosphate <=> CMP + Phosphatidylglycerophosphate (R01801, EC 2.7.8.5). Catalysed by CDP-diacylglycerol---glycerol-3-phosphate 3-phosphatidyltransferase: pgsA (P7079_05330).
* Phosphatidylglycerol => Cardiolipin. 2 Phosphatidylglycerol <=> Cardiolipin + Glycerol (R07390, EC 2.7.8.-). Catalysed by cardiolipin synthase A/B: P7079_05945.
* CDP-diacylglycerol => Phosphatidylcholine. CDP-diacylglycerol + Choline <=> CMP + Phosphatidylcholine (R05794, EC 2.7.8.24). Catalysed by phosphatidylcholine synthase: P7079_01675.
